Organism: Microbacterium endophyticum. Proteins placed by automatic annotation (unreviewed entries).

Sub-pathway: (R,R)-butane-2,3-diol from pyruvate
Step 2 of 3: acetolactate decarboxylase (EC 4.1.1.5). Genes: FHX49_002064 (A0A7W4V4Q2)
  (2S)-2-acetolactate + H(+) = (R)-acetoin + CO2 [RHEA:21580]

Pathway: (R,R)-butane-2,3-diol biosynthesis (polyol metabolism) in Microbacterium endophyticum.
